Pathway: Fatty acid degradation - Acinetobacter faecalis ANC 7201
KEGG pathway afal00071
Organism: Acinetobacter faecalis ANC 7201
Projected from a reference pathway through KEGG orthologs, so not all of it need apply to this organism.
Only part of this genome's gene assignments is listed here.
Class: Metabolism > Lipid metabolism

[Reactions]
* Palmitoyl-CoA => trans-Hexadec-2-enoyl-CoA. Palmitoyl-CoA + FAD <=> trans-Hexadec-2-enoyl-CoA + FADH2 (R01279, EC 1.3.8.7). Catalysed by acyl-CoA dehydrogenase: P3S51_06600.
* Tetradecanoyl-CoA => trans-Tetradec-2-enoyl-CoA. Tetradecanoyl-CoA + FAD <=> trans-Tetradec-2-enoyl-CoA + FADH2 (R03990, EC 1.3.8.7). Catalysed by acyl-CoA dehydrogenase: P3S51_06600.
* Lauroyl-CoA => 2-trans-Dodecenoyl-CoA. Lauroyl-CoA + FAD <=> 2-trans-Dodecenoyl-CoA + FADH2 (R03857, EC 1.3.8.7). Catalysed by acyl-CoA dehydrogenase: P3S51_06600.
* Decanoyl-CoA => trans-Dec-2-enoyl-CoA. Decanoyl-CoA + FAD <=> trans-Dec-2-enoyl-CoA + FADH2 (R04754, EC 1.3.8.7). Catalysed by acyl-CoA dehydrogenase: P3S51_06600.
* Octanoyl-CoA => trans-Oct-2-enoyl-CoA. Octanoyl-CoA + FAD <=> trans-Oct-2-enoyl-CoA + FADH2 (R03777, EC 1.3.8.7). Catalysed by acyl-CoA dehydrogenase: P3S51_06600.
* Hexanoyl-CoA => trans-Hex-2-enoyl-CoA. Hexanoyl-CoA + FAD <=> trans-Hex-2-enoyl-CoA + FADH2 (R04751, EC 1.3.8.7). Catalysed by acyl-CoA dehydrogenase: P3S51_06600.
* Butanoyl-CoA => Crotonoyl-CoA. Butanoyl-CoA + FAD <=> FADH2 + Crotonoyl-CoA (R01175, EC 1.3.8.7). Catalysed by acyl-CoA dehydrogenase: P3S51_06600.
* Primary alcohol <=> Aldehyde. Primary alcohol + NAD+ <=> Aldehyde + NADH + H+ (R00623, EC 1.1.1.1). Catalysed by alcohol dehydrogenase: P3S51_06750.
